Guanine degradation in Cetobacterium ceti

Class: Purine metabolism. Proteins placed by automatic annotation (unreviewed entries).

Sub-pathway: xanthine from guanine
Step 1 of 1: guanine deaminase (EC 3.5.4.3). Genes: SAMN02745174_01028 (A0A1T4LZR3)
  guanine + H2O + H(+) = xanthine + NH4(+) [RHEA:14665]
